Caprolactam degradation - Burkholderia semiarida
KEGG pathway bser00930
Organism: Burkholderia semiarida (Prokaryotes > Bacteria > Betaproteobacteria > Burkholderia)
The steps and any description are KEGG's general ones. This genome's genes are matched to them by orthology.
Only part of this genome's gene assignments is listed here.
Class: Metabolism > Xenobiotics biodegradation and metabolism

Reactions:
* Cyclohexyl isocyanide => N-Cyclohexylformamide. N-Cyclohexylformamide <=> Cyclohexyl isocyanide + H2O (R05771, EC 4.2.1.103). Catalysed by cyclohexyl-isocyanide hydratase: R0290_13770.
